Organism: Micromonospora phaseoli. Proteins placed by automatic annotation (unreviewed entries).

Member: 5-amino-6-(D-ribitylamino)uracil--L-tyrosine 4-hydroxyphenyl transferase (EC 2.5.1.147); 7,8-didemethyl-8-hydroxy-5-deazariboflavin synthase (EC 4.3.1.32). Genes: SAMN05443287_105335 (A0A1H6ZXC3)
  5-amino-6-(D-ribitylamino)uracil + L-tyrosine + S-adenosyl-L-methionine = 5-amino-5-(4-hydroxybenzyl)-6-(D-ribitylimino)-5,6-dihydrouracil + 2-iminoacetate + 5'-deoxyadenosine + L-methionine + H(+) [RHEA:55200]
  5-amino-5-(4-hydroxybenzyl)-6-(D-ribitylimino)-5,6-dihydrouracil + S-adenosyl-L-methionine = 7,8-didemethyl-8-hydroxy-5-deazariboflavin + 5'-deoxyadenosine + L-methionine + NH4(+) + H(+) [RHEA:55204]

Pathway: coenzyme F0 biosynthesis (cofactor biosynthesis) in Micromonospora phaseoli.
